AGORA2 Fusobacterium nucleatum subsp animalis ATCC 51191: Transport, periplasmatic (part 1 of 2)
Organism: Fusobacterium nucleatum subsp animalis ATCC 51191
256 reactions.

- 1,5-Diaminopentane [extracellular space] ⇌ 1,5-Diaminopentane [periplasm]. 1,5-Diaminopentane diffusion extracellular to periplasm, no gene assigned.
- 1,5-Diaminopentane [cytosol] → 1,5-Diaminopentane [periplasm]. 1,5-Diaminopentane (cadaverine) export, periplasmatic, no gene assigned.
- meso-2,6-Diaminoheptanedioate [extracellular space] ⇌ meso-2,6-Diaminoheptanedioate [periplasm]. meso-2,6-Diaminoheptanedioate diffusion extracellular to periplasm, no gene assigned.
- meso-2,6-Diaminoheptanedioate [periplasm] + ATP [cytosol] + H2O [cytosol] → meso-2,6-Diaminoheptanedioate [cytosol] + ADP [cytosol] + H+ [cytosol] + phosphate [cytosol]. M-diaminopimelic acid ABC transport, periplasmatic, no gene assigned.
- 2-Dehydro-3-deoxy-D-gluconate [extracellular space] ⇌ 2-Dehydro-3-deoxy-D-gluconate [periplasm]. 2-Dehydro-3-deoxy-D-gluconate diffusion extracellular to periplasm, no gene assigned.
- 2-Dehydro-3-deoxy-D-gluconate [periplasm] + H+ [periplasm] ⇌ 2-Dehydro-3-deoxy-D-gluconate [cytosol] + H+ [cytosol]. 2-dehydro-3-deoxy-D-gluconate transport via proton symport, reversible, periplasmatic, no gene assigned.
- 3-methyl-2-oxopentanoate [extracellular space] ⇌ 3-methyl-2-oxopentanoate [periplasm]. 3-methyl-2-oxopentanoate diffusion extracellular to periplasm, no gene assigned.
- 3-methyl-2-oxopentanoate [periplasm] + H+ [periplasm] ⇌ 3-methyl-2-oxopentanoate [cytosol] + H+ [cytosol]. 3-Methyl-2-oxopentanoate transport via proton symport reversible, periplasmatic, no gene assigned.
- 4-Aminobutanoate [extracellular space] ⇌ 4-Aminobutanoate [periplasm]. 4-Aminobutanoate diffusion extracellular to periplasm, no gene assigned.
- 4-Aminobutanoate [periplasm] + H+ [periplasm] → 4-Aminobutanoate [cytosol] + H+ [cytosol]. 4-aminobutyrate reversible transport in via proton symport, irreversible, periplasmatic, no gene assigned.
- 4-Aminobutanoate [cytosol] + L-glutamate [periplasm] ⇌ 4-Aminobutanoate [periplasm] + L-glutamate [cytosol]. 4-aminobutyrate/glutamate antiport, periplasmatic, no gene assigned.
- Acetoacetate [extracellular space] ⇌ Acetoacetate [periplasm]. acetoacetate diffusion extracellular to periplasm, no gene assigned.
- Acetoacetate [periplasm] + H+ [periplasm] ⇌ Acetoacetate [cytosol] + H+ [cytosol]. Acetoacetate Transport via Proton Symport, periplasmatic, no gene assigned.
- Acetaldehyde [extracellular space] ⇌ Acetaldehyde [periplasm]. acetaldehyde diffusion extracellular to periplasm, no gene assigned.
- Acetaldehyde [periplasm] ⇌ Acetaldehyde [cytosol]. Acetaldehyde Reversible Transport, periplasmatic, no gene assigned.
- N-acetyl-D-glucosamine [extracellular space] ⇌ N-acetyl-D-glucosamine [periplasm]. N-acetyl-D-glucosamine diffusion extracellular to periplasm, no gene assigned.
- N-acetyl-D-glucosamine [periplasm] + Phosphoenolpyruvate [cytosol] → N-acetyl-D-glucosamine 6-phosphate(2-) [cytosol] + Pyruvate [cytosol]. N-Acetyl-D-glucosamine transport via PEP:Pyr PTS, periplasmatic, no gene assigned.
- H+ [periplasm] + Pyruvate [periplasm] ⇌ H+ [cytosol] + Pyruvate [cytosol]. Transport of Pyruvate Reversible via Proton Symport, periplasmatic, no gene assigned.
- Acetate [extracellular space] ⇌ Acetate [periplasm]. acetate diffusion extracellular to periplasm, no gene assigned.
- Acetate [periplasm] ⇌ Acetate [cytosol]. acetate transporter, periplasmatic, no gene assigned.
- L-alanyl-L-aspartate [extracellular space] ⇌ L-alanyl-L-aspartate [periplasm]. L-alanyl-L-aspartate diffusion extracellular to periplasm, no gene assigned.
- L-alanyl-L-aspartate [periplasm] + ATP [cytosol] + H2O [cytosol] → ADP [cytosol] + L-alanyl-L-aspartate [cytosol] + H+ [cytosol] + phosphate [cytosol]. L-alanyl-L-aspartate transport via ABC system, periplasmatic, no gene assigned.
- L-alanyl-L-glutamine [extracellular space] ⇌ L-alanyl-L-glutamine [periplasm]. L-alanyl-L-glutamine diffusion extracellular to periplasm, no gene assigned.
- L-alanyl-L-glutamine [periplasm] + ATP [cytosol] + H2O [cytosol] → ADP [cytosol] + L-alanyl-L-glutamine [cytosol] + H+ [cytosol] + phosphate [cytosol]. L-alanyl-L-glutamine transport via ABC system, periplasmatic, no gene assigned.
- L-alanyl-L-glutamate [extracellular space] ⇌ L-alanyl-L-glutamate [periplasm]. L-alanyl-L-glutamate diffusion extracellular to periplasm, no gene assigned.
- L-alanyl-L-glutamate [periplasm] + ATP [cytosol] + H2O [cytosol] → ADP [cytosol] + L-alanyl-L-glutamate [cytosol] + H+ [cytosol] + phosphate [cytosol]. L-alanyl-L-glutamate transport via ABC system, periplasmatic, no gene assigned.
- L-alanylglycine [extracellular space] ⇌ L-alanylglycine [periplasm]. L-alanylglycine diffusion extracellular to periplasm, no gene assigned.
- L-alanylglycine [periplasm] + ATP [cytosol] + H2O [cytosol] → ADP [cytosol] + L-alanylglycine [cytosol] + H+ [cytosol] + phosphate [cytosol]. L-alanylglycine transport via ABC system, periplasmatic, no gene assigned.
- L-alanyl-L-histidine [extracellular space] ⇌ L-alanyl-L-histidine [periplasm]. L-alanyl-L-histidine diffusion extracellular to periplasm, no gene assigned.
- L-alanyl-L-histidine [periplasm] + ATP [cytosol] + H2O [cytosol] → ADP [cytosol] + L-alanyl-L-histidine [cytosol] + H+ [cytosol] + phosphate [cytosol]. L-alanyl-L-histidine transport via ABC system, periplasmatic, no gene assigned.
- L-alanyl-L-leucine [extracellular space] ⇌ L-alanyl-L-leucine [periplasm]. L-alanyl-L-leucine diffusion extracellular to periplasm, no gene assigned.
- L-alanyl-L-leucine [periplasm] + ATP [cytosol] + H2O [cytosol] → ADP [cytosol] + L-alanyl-L-leucine [cytosol] + H+ [cytosol] + phosphate [cytosol]. L-alanyl-L-leucine transport via ABC system, periplasmatic, no gene assigned.
- L-alanyl-L-threonine [extracellular space] ⇌ L-alanyl-L-threonine [periplasm]. L-alanyl-L-threonine diffusion extracellular to periplasm, no gene assigned.
- L-alanyl-L-threonine [periplasm] + ATP [cytosol] + H2O [cytosol] → ADP [cytosol] + L-alanyl-L-threonine [cytosol] + H+ [cytosol] + phosphate [cytosol]. L-alanyl-L-threonine transport via ABC system, periplasmatic, no gene assigned.
- D-alanine [extracellular space] ⇌ D-alanine [periplasm]. D-alanine diffusion extracellular to periplasm, no gene assigned.
- D-alanine [periplasm] + H+ [periplasm] ⇌ D-alanine [cytosol] + H+ [cytosol]. D-Alanine Transport via Proton Symport, periplasmatic, no gene assigned.
- L-alanine [extracellular space] ⇌ L-alanine [periplasm]. L-alanine diffusion extracellular to periplasm, no gene assigned.
- L-alanine [periplasm] + H+ [periplasm] → L-alanine [cytosol] + H+ [cytosol]. L-alanine transport in via proton symport, periplasmatic, no gene assigned.
- L-alanine [periplasm] + Sodium [periplasm] ⇌ L-alanine [cytosol] + Sodium [cytosol]. Alanine-Sodium symporter, periplasmatic, no gene assigned.
- D-Arabinose [extracellular space] ⇌ D-Arabinose [periplasm]. D-Arabinose diffusion extracellular to periplasm, no gene assigned.
- D-Arabinose [periplasm] + H+ [periplasm] ⇌ D-Arabinose [cytosol] + H+ [cytosol]. D-Arabinose transport via proton symport, periplasmatic, no gene assigned.
- Arbutin [extracellular space] ⇌ Arbutin [periplasm]. Arbutin diffusion extracellular to periplasm, no gene assigned.
- Arbutin [periplasm] + Phosphoenolpyruvate [cytosol] → Arbutin 6-phosphate [cytosol] + Pyruvate [cytosol]. arbutin transport via PEP:Pyr PTS, periplasmatic, no gene assigned.
- L-arginine [extracellular space] ⇌ L-arginine [periplasm]. L-arginine diffusion extracellular to periplasm, no gene assigned.
- L-arginine [periplasm] + Ornithine [cytosol] ⇌ L-arginine [cytosol] + Ornithine [periplasm]. Y+Lat2 Utilized Transport, periplasmatic, no gene assigned.
- ATP [cytosol] + H2O [cytosol] + Ornithine [periplasm] → ADP [cytosol] + H+ [cytosol] + Ornithine [cytosol] + phosphate [cytosol]. ornithine transport via ABC system, periplasmatic (EC 3.6.3.21), no gene assigned.
- Ornithine [extracellular space] ⇌ Ornithine [periplasm]. Ornithine diffusion extracellular to periplasm, no gene assigned.
- L-asparagine [extracellular space] ⇌ L-asparagine [periplasm]. L-asparagine diffusion extracellular to periplasm, no gene assigned.
- L-asparagine [periplasm] + H+ [periplasm] ⇌ L-asparagine [cytosol] + H+ [cytosol]. L-asparagine reversible transport via proton symport, periplasmatic, no gene assigned.
- arsenite [extracellular space] ⇌ arsenite [periplasm]. arsenite diffusion extracellular to periplasm, no gene assigned.
- arsenite [periplasm] ⇌ arsenite [cytosol]. arsenite transport via diffusion, periplasmatic, no gene assigned.
- arsenate [extracellular space] ⇌ arsenate [periplasm]. arsenate diffusion extracellular to periplasm, no gene assigned.
- arsenate [periplasm] ⇌ arsenate [cytosol]. Arsenate transport via permease, periplasmatic, no gene assigned.
- L-aspartate [extracellular space] ⇌ L-aspartate [periplasm]. L-aspartate diffusion extracellular to periplasm, no gene assigned.
- L-aspartate [periplasm] + H+ [periplasm] ⇌ L-aspartate [cytosol] + H+ [cytosol]. L-aspartate reversible transport via proton symport, periplasmatic, no gene assigned.
- butanol [extracellular space] ⇌ butanol [periplasm]. butanol diffusion extracellular to periplasm, no gene assigned.
- butanol [periplasm] + H+ [periplasm] ⇌ butanol [cytosol] + H+ [cytosol]. Butanol transport via proton symport, reversible, periplasmatic, no gene assigned.
- Butyrate [extracellular space] ⇌ Butyrate [periplasm]. butyrate diffusion extracellular to periplasm, no gene assigned.
- Butyrate [periplasm] + H+ [periplasm] ⇌ Butyrate [cytosol] + H+ [cytosol]. Butyrate Transport via Proton Symport, Reversible, periplasmatic, no gene assigned.
- calcium(2+) [extracellular space] ⇌ calcium(2+) [periplasm]. calcium(2+) diffusion extracellular to periplasm (EC 3.6.3.8), no gene assigned.
- calcium(2+) [periplasm] + H+ [cytosol] → calcium(2+) [cytosol] + H+ [periplasm]. Calcium transport via proton antiport, irreversible, periplasmatic, no gene assigned.
- ATP [cytosol] + Cadmium [cytosol] + H2O [cytosol] → ADP [cytosol] + Cadmium [periplasm] + H+ [cytosol] + phosphate [cytosol]. cadmium transport out via ABC system, periplasmatic, no gene assigned.
- Cadmium [extracellular space] ⇌ Cadmium [periplasm]. Cadmium diffusion extracellular to periplasm, no gene assigned.
- L-cysteinylglycine [extracellular space] ⇌ L-cysteinylglycine [periplasm]. L-cysteinylglycine diffusion extracellular to periplasm, no gene assigned.
- ATP [cytosol] + L-cysteinylglycine [periplasm] + H2O [cytosol] → ADP [cytosol] + L-cysteinylglycine [cytosol] + H+ [cytosol] + phosphate [cytosol]. L-cysteinylglycine transport via ABC system, periplasmatic, no gene assigned.
- Citrate [extracellular space] ⇌ Citrate [periplasm]. Citrate diffusion extracellular to periplasm, no gene assigned.
- ATP [cytosol] + 2 Citrate [periplasm] + Fe3+ [periplasm] + H2O [cytosol] → ADP [cytosol] + 2 Citrate [cytosol] + Fe3+ [cytosol] + H+ [cytosol] + phosphate [cytosol]. iron (III) dicitrate transport via ABC system, periplasmatic, no gene assigned.
- Chloride [extracellular space] ⇌ Chloride [periplasm]. Chloride diffusion extracellular to periplasm, no gene assigned.
- Chloride [periplasm] ⇌ Chloride [cytosol]. Major Facilitator(MFS) TCDB:2.A.1.14.6, periplasmatic, no gene assigned.
- CO2 [extracellular space] ⇌ CO2 [periplasm]. carbon dioxide diffusion extracellular to periplasm, no gene assigned.
- CO2 [periplasm] ⇌ CO2 [cytosol]. CO2 Transporter via Diffusion, periplasmatic, no gene assigned.
- Co2+ [extracellular space] ⇌ Co2+ [periplasm]. Co2+ diffusion extracellular to periplasm, no gene assigned.
- Co2+ [cytosol] ⇌ Co2+ [periplasm]. cobalt transport in/out via permease (no H+), periplasmatic, no gene assigned.
- chromate [cytosol] + H+ [periplasm] ⇌ chromate [periplasm] + H+ [cytosol]. chromate transport out via proton antiport, periplasmatic, no gene assigned.
- chromate [extracellular space] ⇌ chromate [periplasm]. chromate diffusion extracellular to periplasm, no gene assigned.
- Cu2+ [extracellular space] ⇌ Cu2+ [periplasm]. Cu2+ diffusion extracellular to periplasm, no gene assigned.
- ATP [cytosol] + Cu2+ [periplasm] + H2O [cytosol] → ADP [cytosol] + Cu2+ [cytosol] + H+ [cytosol] + phosphate [cytosol]. Copper transport via ABC system, periplasmatic, no gene assigned.
- ATP [cytosol] + Cu2+ [cytosol] + H2O [cytosol] → ADP [cytosol] + Cu2+ [periplasm] + H+ [cytosol] + phosphate [cytosol]. Copper export via ATPase, periplasmatic, no gene assigned.
- L-cysteine [extracellular space] ⇌ L-cysteine [periplasm]. L-cysteine diffusion extracellular to periplasm, no gene assigned.
- L-cysteine [periplasm] + H+ [periplasm] ⇌ L-cysteine [cytosol] + H+ [cytosol]. L-cysteine reversible transport via proton symport, periplasmatic, no gene assigned.
- 2-deoxy-D-ribose [extracellular space] ⇌ 2-deoxy-D-ribose [periplasm]. 2-deoxy-D-ribose diffusion extracellular to periplasm, no gene assigned.
- ATP [cytosol] + 2-deoxy-D-ribose [periplasm] + H2O [cytosol] → ADP [cytosol] + 2-deoxy-D-ribose [cytosol] + H+ [cytosol] + phosphate [cytosol]. Deoxyribose transport via ABC system, periplasmatic, no gene assigned.
- Ethanolamine [extracellular space] ⇌ Ethanolamine [periplasm]. etha[c] diffusion extracellular to periplasm, no gene assigned.
- Ethanolamine [periplasm] + H+ [periplasm] → Ethanolamine [cytosol] + H+ [cytosol]. Ethanolamine transport in via proton symport, periplasmatic, no gene assigned.
- Ethanol [extracellular space] ⇌ Ethanol [periplasm]. ethanol diffusion extracellular to periplasm, no gene assigned.
- Ethanol [periplasm] + H+ [periplasm] ⇌ Ethanol [cytosol] + H+ [cytosol]. ethanol reversible transport via proton symport, periplasmatic, no gene assigned.
- Fe2+ [extracellular space] ⇌ Fe2+ [periplasm]. Fe2+ diffusion extracellular to periplasm, no gene assigned.
- ATP [cytosol] + Fe2+ [periplasm] + H2O [cytosol] → ADP [cytosol] + Fe2+ [cytosol] + H+ [cytosol] + phosphate [cytosol]. iron (II) transport via ABC system, periplasmatic, no gene assigned.
- Fe3+ [extracellular space] ⇌ Fe3+ [periplasm]. Fe3+ diffusion extracellular to periplasm, no gene assigned.
- ATP [cytosol] + Fe3+ [periplasm] + H2O [cytosol] → ADP [cytosol] + Fe3+ [cytosol] + H+ [cytosol] + phosphate [cytosol]. iron (III) transport via ABC system, periplasmatic (EC 3.6.3.30), no gene assigned.
- Folate [extracellular space] ⇌ Folate [periplasm]. Folate diffusion extracellular to periplasm, no gene assigned.
- Folate [periplasm] + H+ [periplasm] ⇌ Folate [cytosol] + H+ [cytosol]. FOLt, periplasmatic, no gene assigned.
- Formate [extracellular space] ⇌ Formate [periplasm]. Formate diffusion extracellular to periplasm, no gene assigned.
- Formate [periplasm] ⇌ Formate [cytosol]. formate transport via diffusion, periplasmatic, no gene assigned.
- D-Fructose [extracellular space] ⇌ D-Fructose [periplasm]. D-Fructose diffusion extracellular to periplasm, no gene assigned.
- D-Fructose [periplasm] + Phosphoenolpyruvate [cytosol] → D-Fructose 1-phosphate [cytosol] + Pyruvate [cytosol]. D-fructose transport via PEP:Pyr PTS, periplasmatic, no gene assigned.
- galactitol [extracellular space] ⇌ galactitol [periplasm]. galactitol diffusion extracellular to periplasm, no gene assigned.
- galactitol [periplasm] + Phosphoenolpyruvate [cytosol] → Galactitol 1-phosphate [cytosol] + Pyruvate [cytosol]. Galactitol transport via PEP:Pyr PTS, periplasmatic, no gene assigned.
- D-Galactose [extracellular space] ⇌ D-Galactose [periplasm]. D-Galactose diffusion extracellular to periplasm, no gene assigned.
- ATP [cytosol] + D-Galactose [periplasm] + H2O [cytosol] → ADP [cytosol] + D-Galactose [cytosol] + H+ [cytosol] + phosphate [cytosol]. D-galactose transport via ABC system, periplasmatic (EC 3.6.3.17), no gene assigned.
- D-Glucosamine [extracellular space] ⇌ D-Glucosamine [periplasm]. D-Glucosamine diffusion extracellular to periplasm, no gene assigned.
- D-Glucosamine [periplasm] + Phosphoenolpyruvate [cytosol] → D-Glucosamine 6-phosphate [cytosol] + Pyruvate [cytosol]. D-glucosamine transport via PEP:Pyr PTS, periplasmatic, no gene assigned.
- D-glucose [extracellular space] ⇌ D-glucose [periplasm]. D-glucose diffusion extracellular to periplasm, no gene assigned.
- D-glucose [periplasm] + Phosphoenolpyruvate [cytosol] → D-Glucose 6-phosphate [cytosol] + Pyruvate [cytosol]. D-glucose transport via PEP:Pyr PTS, periplasmatic, no gene assigned.
- L-glutamine [extracellular space] ⇌ L-glutamine [periplasm]. L-glutamine diffusion extracellular to periplasm, no gene assigned.
- ATP [cytosol] + L-glutamine [periplasm] + H2O [cytosol] → ADP [cytosol] + L-glutamine [cytosol] + H+ [cytosol] + phosphate [cytosol]. L-glutamine transport via ABC system, periplasmatic (EC 3.6.3.21), no gene assigned.
- L-glutamine [periplasm] + H+ [periplasm] ⇌ L-glutamine [cytosol] + H+ [cytosol]. L-glutamine reversible transport via proton symport, periplasmatic, no gene assigned.
- Glutarate [extracellular space] ⇌ Glutarate [periplasm]. Glutarate diffusion extracellular to periplasm, no gene assigned.
- Glutarate [periplasm] + H+ [periplasm] ⇌ Glutarate [cytosol] + H+ [cytosol]. Glutarate transport via proton symport, reversible, periplasmatic, no gene assigned.
- L-glutamate [extracellular space] ⇌ L-glutamate [periplasm]. L-glutamate diffusion extracellular to periplasm, no gene assigned.
- L-glutamate [periplasm] + H+ [periplasm] → L-glutamate [cytosol] + H+ [cytosol]. L-glutamate transport in via proton symport, periplasmatic, no gene assigned.
- L-glutamate [periplasm] + Sodium [periplasm] → L-glutamate [cytosol] + Sodium [cytosol]. Major Facilitator (Mfs) Tcdb:2.A.18.6.3, periplasmatic, no gene assigned.
- Glycyl-L-asparagine [extracellular space] ⇌ Glycyl-L-asparagine [periplasm]. Glycyl-L-asparagine diffusion extracellular to periplasm, no gene assigned.
- ATP [cytosol] + Glycyl-L-asparagine [periplasm] + H2O [cytosol] → ADP [cytosol] + Glycyl-L-asparagine [cytosol] + H+ [cytosol] + phosphate [cytosol]. Glycyl-L-asparagine transport via ABC system, periplasmatic, no gene assigned.
- Glycyl-L-aspartate [extracellular space] ⇌ Glycyl-L-aspartate [periplasm]. Glycyl-L-aspartate diffusion extracellular to periplasm, no gene assigned.
- ATP [cytosol] + Glycyl-L-aspartate [periplasm] + H2O [cytosol] → ADP [cytosol] + Glycyl-L-aspartate [cytosol] + H+ [cytosol] + phosphate [cytosol]. Glycyl-L-aspartate transport via ABC system, periplasmatic, no gene assigned.
- Gly-Cys [extracellular space] ⇌ Gly-Cys [periplasm]. Gly-Cys diffusion extracellular to periplasm, no gene assigned.
- ATP [cytosol] + Gly-Cys [periplasm] + H2O [cytosol] → ADP [cytosol] + Gly-Cys [cytosol] + H+ [cytosol] + phosphate [cytosol]. Gly-Cys ABC transporter, periplasmatic, no gene assigned.
- Glycerol [extracellular space] ⇌ Glycerol [periplasm]. Glycerol diffusion extracellular to periplasm, no gene assigned.
- Glycerol [cytosol] ⇌ Glycerol [periplasm]. Glycerol Transport via Channel, periplasmatic, no gene assigned.
- Glycyl-L-glutamine [extracellular space] ⇌ Glycyl-L-glutamine [periplasm]. Glycyl-L-glutamine diffusion extracellular to periplasm, no gene assigned.
- ATP [cytosol] + Glycyl-L-glutamine [periplasm] + H2O [cytosol] → ADP [cytosol] + Glycyl-L-glutamine [cytosol] + H+ [cytosol] + phosphate [cytosol]. Glycyl-L-glutamine transport via ABC system, periplasmatic, no gene assigned.
- Glycyl-L-glutamate [extracellular space] ⇌ Glycyl-L-glutamate [periplasm]. Glycyl-L-glutamate diffusion extracellular to periplasm, no gene assigned.
- ATP [cytosol] + Glycyl-L-glutamate [periplasm] + H2O [cytosol] → ADP [cytosol] + Glycyl-L-glutamate [cytosol] + H+ [cytosol] + phosphate [cytosol]. Glycyl-L-glutamate transport via ABC system, periplasmatic, no gene assigned.
- Glycylleucine [extracellular space] ⇌ Glycylleucine [periplasm]. Glycylleucine diffusion extracellular to periplasm, no gene assigned.
- Glycylleucine [periplasm] + H+ [periplasm] → Glycylleucine [cytosol] + H+ [cytosol]. Transport of Glycylleucine by the Apical Pept1 Amino Acid Transporters, periplasmatic, no gene assigned.
- Glycyl-L-methionine [extracellular space] ⇌ Glycyl-L-methionine [periplasm]. Glycyl-L-methionine diffusion extracellular to periplasm, no gene assigned.